Glycerophospholipid metabolism - Vibrio cholerae O1 O395
KEGG pathway vcr00564
Organism: Vibrio cholerae O1 O395 (Prokaryotes > Bacteria > other Gammaproteobacteria > Vibrio)
The steps and any description are KEGG's general ones. This genome's genes are matched to them by orthology.
Class: Metabolism > Lipid metabolism

[Phosphatidylethanolamine (PE) biosynthesis, PA => PS => PE (module M00093, complete in this genome)]
(1) Phosphatidate => CDP-diacylglycerol. CTP + Phosphatidate <=> Diphosphate + CDP-diacylglycerol (R01799, EC 2.7.7.41). Catalysed by phosphatidate cytidylyltransferase: VC395_2051, cdsA (VC395_2371).
(2) CDP-diacylglycerol => Phosphatidylserine. CDP-diacylglycerol + L-Serine <=> CMP + Phosphatidylserine (R01800, EC 2.7.8.8). Catalysed by CDP-diacylglycerol---serine O-phosphatidyltransferase: pssA (VC395_0358).
(3) Phosphatidylserine => Phosphatidylethanolamine. Phosphatidylserine <=> Phosphatidylethanolamine + CO2 (R02055, EC 4.1.1.65). Catalysed by phosphatidylserine decarboxylase: psd (VC395_0382).

[Further reactions]
* 1,2-Diacyl-sn-glycerol => Phosphatidate. ATP + 1,2-Diacyl-sn-glycerol <=> ADP + Phosphatidate (R02240, EC 2.7.1.107). Catalysed by diacylglycerol kinase (ATP): dgkA (VC395_A0598).
* sn-Glycero-3-phosphocholine => sn-Glycerol 3-phosphate + Choline. sn-Glycero-3-phosphocholine + H2O <=> Choline + sn-Glycerol 3-phosphate (R01030, EC 3.1.4.46). Catalysed by glycerophosphoryl diester phosphodiesterase: VC395_1671, glpQ (VC395_A0129).
* sn-Glycerol 3-phosphate <=> Glycerone phosphate. sn-Glycerol 3-phosphate + NAD+ <=> Glycerone phosphate + NADH + H+ (R00842, EC 1.1.1.94). Catalysed by glycerol-3-phosphate dehydrogenase (NAD(P)+): gpsA (VC395_2764).
* 1-Acyl-sn-glycerol 3-phosphate => Phosphatidate. Phosphatidate + CoA <=> 1-Acyl-sn-glycerol 3-phosphate + Acyl-CoA (R02241, EC 2.3.1.51). Catalysed by 1-acyl-sn-glycerol-3-phosphate acyltransferase: plsC (VC395_2627).
* sn-Glycerol 3-phosphate <=> Glycerone phosphate. sn-Glycerol 3-phosphate + NADP+ <=> Glycerone phosphate + NADPH + H+ (R00844, EC 1.1.1.94). Catalysed by glycerol-3-phosphate dehydrogenase (NAD(P)+): gpsA.
* sn-Glycerol 3-phosphate <=> Glycerone phosphate. sn-Glycerol 3-phosphate + FAD <=> Glycerone phosphate + FADH2 (R00848, EC 1.1.5.3). Catalysed by glycerol-3-phosphate dehydrogenase: glpA (VC395_A0566), glpD (VC395_A0655); glycerol-3-phosphate dehydrogenase subunit B: glpB (VC395_A0565); glycerol-3-phosphate dehydrogenase subunit C: glpC (VC395_A0564).
* sn-Glycerol 3-phosphate => 1-Acyl-sn-glycerol 3-phosphate. sn-Glycerol 3-phosphate + Acyl-CoA <=> 1-Acyl-sn-glycerol 3-phosphate + CoA (R00851, EC 2.3.1.15). Catalysed by glycerol-3-phosphate O-acyltransferase: plsB (VC395_0087).
* sn-Glycerol 3-phosphate => 1-Acyl-sn-glycerol 3-phosphate. Acyl phosphate + sn-Glycerol 3-phosphate <=> 1-Acyl-sn-glycerol 3-phosphate + Orthophosphate (R12241, EC 2.3.1.275). Catalysed by acyl phosphate:glycerol-3-phosphate acyltransferase: VC395_0540.
* sn-Glycero-3-phosphoethanolamine => Ethanolamine + sn-Glycerol 3-phosphate. sn-Glycero-3-phosphoethanolamine + H2O <=> Ethanolamine + sn-Glycerol 3-phosphate (R01470, EC 3.1.4.46). Catalysed by glycerophosphoryl diester phosphodiesterase: VC395_1671, glpQ.
* CDP-diacylglycerol => Phosphatidylglycerophosphate. CDP-diacylglycerol + sn-Glycerol 3-phosphate <=> CMP + Phosphatidylglycerophosphate (R01801, EC 2.7.8.5). Catalysed by CDP-diacylglycerol---glycerol-3-phosphate 3-phosphatidyltransferase: pgsA (VC395_1334).
* Phosphatidylglycerophosphate => Phosphatidylglycerol. Phosphatidylglycerophosphate + H2O <=> Phosphatidylglycerol + Orthophosphate (R02029, EC 3.1.3.27). Catalysed by phosphatidylglycerophosphatase A: pgpA (VC395_2381); phosphatidylglycerophosphatase B: VC395_A0031.
* Phosphatidylglycerol => Cardiolipin. 2 Phosphatidylglycerol <=> Cardiolipin + Glycerol (R07390, EC 2.7.8.-). Catalysed by cardiolipin synthase A/B: cls (VC395_1788).

[Other genes on the map]
* lypA (VC395_0045): lysophospholipase L2 [K01048; EC 3.1.1.5]

[Modules complete in this genome]
* Phosphatidylethanolamine (PE) biosynthesis, PA => PS => PE (M00093)
